One subsystem of EMBL GEMs Fibrisoma limi BUZ 3, a genome-scale metabolic model of Fibrisoma limi BUZ 3: 10 reactions.
The model file names no subsystems; reactions are grouped by the subsystem or pathway that their identifiers have in BiGG, VMH, KEGG or MetaCyc, so a group may be only a fragment of its pathway.

- 3 H+ + (S)-Methylmalonyl-CoA + 2 NADPH + Arachidic acid -> CO2 + CoA + H2O + 2 NADP+ + Methyl behenic acid in the cytosol. FASm220, no gene assigned.
- 3 H+ + (S)-Methylmalonyl-CoA + 2 NADPH + Methyl behenic acid -> CO2 + CoA + H2O + 2 NADP+ + Dimethyl lignoceric acid in the cytosol. FASm240, no gene assigned.
- 3 H+ + (S)-Methylmalonyl-CoA + 2 NADPH + Dimethyl lignoceric acid -> CO2 + CoA + H2O + 2 NADP+ + Tri-methyl hexacosanoate in the cytosol. FASm260, no gene assigned.
- 3 H+ + (S)-Methylmalonyl-CoA + 2 NADPH + Tri-methyl hexacosanoate -> CO2 + CoA + H2O + 2 NADP+ + Tetra-methyl octacosanoate in the cytosol. FASm280, no gene assigned.
- 2 H+ + 2 Tetra-methyl octacosanoate + Phthiocerol A -> 2 H2O + Phthiocerol dimycocerosate A (Mtb) in the cytosol. PDIMAS, no gene assigned.
- 5 L Glutamyl L alanine -> L-Alanine + 5-Oxoproline in the cytosol. GGLUCT2, no gene assigned.
- 14 H+ + 2 Malonyl-CoA + 2 (S)-Methylmalonyl-CoA + 10 NADPH + Eicosanoyl-ACP (n-C20:0) -> 2 CO2 + 4 CoA + 5 H2O + 10 NADP+ + Phthiocerol precursor bound ACP in the cytosol. PREPTHS, no gene assigned.
- H2O + Phthiocerol precursor bound ACP -> Acyl carrier protein + H+ + Phthiocerol precursor in the cytosol. PREPHACPH, no gene assigned.
- H+ + Phthiocerol precursor -> CO2 + Phthiodolone in the cytosol. PHTHDLS, no gene assigned.
- S-Adenosyl-L-methionine + NADPH + Phthiodolone -> S-Adenosyl-L-homocysteine + NADP+ + Phthiocerol A in the cytosol. PHTHS, no gene assigned.

Subsystem: Membrane Metabolism